EMBL GEMs Sinorhizobium fredii NGR234: Glycolysis
Organism: Sinorhizobium fredii NGR234
3 reactions and 4 genes.
The model file names no subsystems; reactions are grouped by the subsystem or pathway that their identifiers have in BiGG, VMH, KEGG or MetaCyc, so a group may be only a fragment of its pathway.

1. Dehydrogluconokinase (2DHGLCK), EC 2.7.1.13
   ATP + 2 H+ + 2-Dehydro-D-gluconate => ADP + 6-Phospho-2-dehydro-D-gluconate  (cytosol)
   Genes: YP_002822335.1

2. Phosphogluconate 2 dehydrogenase (PGLCNDH), EC 1.1.1.43
   NADPH + 6-Phospho-2-dehydro-D-gluconate <=> 6-Phospho-D-gluconate + 2 H+ + NADP+  (cytosol)
   Genes: YP_002827974.1

3. GADktpp, EC 1.1.99.3
   FAD [cytosol] + D-Gluconate [periplasm] <=> FADH2 [cytosol] + 2-Dehydro-D-gluconate [periplasm]
   Genes: YP_002822333.1 and YP_002825280.1

Genes: YP_002822335.1, YP_002822333.1, YP_002825280.1, YP_002827974.1